Adenosylcobalamin biosynthesis in Aurantimonas aggregata

Class: Cofactor biosynthesis. Proteins placed by automatic annotation (unreviewed entries).

Sub-pathway: cob(II)yrinate a,c-diamide from precorrin-2 (aerobic route)
Step 9 of 10: hydrogenobyrinic acid a,c-diamide synthase (glutamine-hydrolyzing) (EC 6.3.5.9). Genes: cobB (GTW51_16420, A0A6L9MKY4)
  hydrogenobyrinate + 2 L-glutamine + 2 ATP + 2 H2O = hydrogenobyrinate a,c-diamide + 2 L-glutamate + 2 ADP + 2 phosphate + 2 H(+) [RHEA:12544]

Sub-pathway: cob(II)yrinate a,c-diamide from sirohydrochlorin (anaerobic route)
Step 6 of 10: cobalt-precorrin-5B (C(1))-methyltransferase (EC 2.1.1.195). Genes: cbiD (GTW51_16425, A0A6L9MKD2)
  Co-precorrin-5B + S-adenosyl-L-methionine = Co-precorrin-6A + S-adenosyl-L-homocysteine [RHEA:26285]

Sub-pathway: adenosylcobalamin from cob(II)yrinate a,c-diamide
Step 2 of 7: corrinoid adenosyltransferase (EC 2.5.1.17). Genes: cobO (GTW51_13465, A0A6L9MJR4)
  2 cob(II)yrinate a,c diamide + reduced [electron-transfer flavoprotein] + 2 ATP = 2 adenosylcob(III)yrinate a,c-diamide + 2 triphosphate + oxidized [electron-transfer flavoprotein] + 3 H(+) [RHEA:11528]
  2 cob(II)alamin + reduced [electron-transfer flavoprotein] + 2 ATP = 2 adenosylcob(III)alamin + 2 triphosphate + oxidized [electron-transfer flavoprotein] + 3 H(+) [RHEA:28671]
Step 2 of 7: corrinoid adenosyltransferase (EC 2.5.1.17). Genes: GTW51_18765 (A0A6L9MM01)
  2 cob(II)alamin + reduced [electron-transfer flavoprotein] + 2 ATP = 2 adenosylcob(III)alamin + 2 triphosphate + oxidized [electron-transfer flavoprotein] + 3 H(+) [RHEA:28671]
  2 cob(II)yrinate a,c diamide + reduced [electron-transfer flavoprotein] + 2 ATP = 2 adenosylcob(III)yrinate a,c-diamide + 2 triphosphate + oxidized [electron-transfer flavoprotein] + 3 H(+) [RHEA:11528]
Step 5 of 7: adenosylcobinamide-phosphate guanylyltransferase (EC 2.7.7.62); adenosylcobinamide kinase (EC 2.7.1.156). Genes: cobU (GTW51_13445, A0A6L9MJ70)
  adenosylcob(III)inamide phosphate + GTP + H(+) = adenosylcob(III)inamide-GDP + diphosphate [RHEA:22712]
  adenosylcob(III)inamide + ATP = adenosylcob(III)inamide phosphate + ADP + H(+) [RHEA:15769]
  adenosylcob(III)inamide + GTP = adenosylcob(III)inamide phosphate + GDP + H(+) [RHEA:15765]
Step 7 of 7: adenosylcobinamide-GDP ribazoletransferase (EC 2.7.8.26). Genes: cobS (GTW51_16400, A0A6L9MKW5)
  alpha-ribazole 5'-phosphate + adenosylcob(III)inamide-GDP = adenosylcob(III)alamin 5'-phosphate + GMP + H(+) [RHEA:23560]
  alpha-ribazole + adenosylcob(III)inamide-GDP = adenosylcob(III)alamin + GMP + H(+) [RHEA:16049]

Not placed at a step:
Member: threonine-phosphate decarboxylase (EC 4.1.1.81). Genes: GTW51_16415 (A0A6L9MKM2)
  O-phospho-L-threonine + H(+) = (R)-1-aminopropan-2-yl phosphate + CO2 [RHEA:11492]
Other members. Genes: cobD (GTW51_16410, A0A6L9MK53), cobM (GTW51_16435, A0A6L9MKA7), GTW51_16455 (A0A6L9MKD1), cobI (GTW51_16445, A0A6L9MKJ1), cbiE (GTW51_16450, A0A6L9MKX2), cobQ (GTW51_16470, A0A6L9MKZ0), GTW51_16430 (A0A6L9ML74), cobJ (GTW51_16440, A0A6L9MLC8)
